A KEGG organism pathway
Organism: Sphingomonas cannabina (Prokaryotes > Bacteria > Alphaproteobacteria > Sphingomonas)
The steps and any description are KEGG's general ones. This genome's genes are matched to them by orthology.

## Interactions and regulation (reference wiring, genes placed by orthology)
Key: -> activation, -| inhibition, => induced expression, =| repressed expression, --- binding, -+- dissociation, ..> indirect effect, -/- lost interaction, ... state change.
Orthophosphate is linked to LZK98_08430 [phoR] (relation type not given)
LZK98_08430 [phoR] -> phoB (phosphorylation)
Potassium cation -> LZK98_12010 [kdpD]
LZK98_12010 [kdpD] -> LZK98_11985 [kdpE] (phosphorylation)
LZK98_11985 [kdpE] => kdpA; kdpB; kdpC
LZK98_18920 [glnD] -> LZK98_07925 [glnB]
LZK98_07925 [glnB] -> LZK98_12200 [glnL]
LZK98_12200 [glnL] -> ntrC (phosphorylation)
ntrC => glnA
Nitrogen is linked to LZK98_12200 [glnL] and LZK98_12210 [ntrY] (relation type not given)
LZK98_12210 [ntrY] -> LZK98_12215 [ntrX] (phosphorylation)
LZK98_20455 [divK] -| LZK98_12080 [cckA] (indirect effect)
LZK98_12080 [cckA] -> LZK98_10750 [chpT] (phosphorylation)
LZK98_10750 [chpT] -| LZK98_18495 [cpdR] (phosphorylation)
LZK98_10750 [chpT] -> LZK98_18295 [ctrA] (phosphorylation)
Oxygen is linked to LZK98_05060 [fixL]/LZK98_05090 [fixL] (relation type not given)
LZK98_05060 [fixL]/LZK98_05090 [fixL] -> LZK98_05065 [fixJ]/LZK98_05095 [fixJ] (phosphorylation)
LZK98_14860 [regB] -> LZK98_14855 [regA] (phosphorylation)
LZK98_14855 [regA] => LZK98_07320 [CYC]/LZK98_13935 [CYC]; petA; LZK98_04440 [CYTB]; LZK98_04445 [CYC1]; LZK98_04990 [cydA]; cydB; cydX

## Genes
LZK98_08430: ATP-binding protein [K07636; EC 2.7.13.3]
phoB (LZK98_08400): phosphate regulon transcriptional regulator PhoB [K07657]
LZK98_03795: alkaline phosphatase D family protein [K01113; EC 3.1.3.1]
LZK98_08570: alkaline phosphatase D family protein [K01113; EC 3.1.3.1]
LZK98_08425: PstS family phosphate ABC transporter substrate-binding protein [K02040]
LZK98_20125: Do family serine endopeptidase [K04771; EC 3.4.21.107]
LZK98_00300: flagellin FliC [K02406]
motA (LZK98_00415): flagellar motor stator protein MotA [K02556]
LZK98_12010: sensor histidine kinase KdpD [K07646; EC 2.7.13.3]
LZK98_11985: response regulator [K07667]
kdpA (LZK98_12000): potassium-transporting ATPase subunit KdpA [K01546]
kdpB (LZK98_11995): potassium-transporting ATPase subunit KdpB [K01547; EC 7.2.2.6]
kdpC (LZK98_11990): potassium-transporting ATPase subunit KdpC [K01548]
LZK98_08020: COX15/CtaA family protein [K02259; EC 1.17.99.9]
LZK98_05940: response regulator transcription factor [K07669]
dnaA (LZK98_15205): chromosomal replication initiator protein DnaA [K02313]
LZK98_11095: response regulator transcription factor [K14981]
LZK98_01125: CoA ester lyase [K01644; EC 4.1.3.34]
LZK98_11130: CoA ester lyase [K01644; EC 4.1.3.34]
LZK98_07960: spore coat U domain-containing protein [K27078]
LZK98_07975: spore coat U domain-containing protein [K27078]
LZK98_13445: Flp family type IVb pilin [K02651]
LZK98_07150: CpaF family protein [K02283; EC 7.4.2.8]
LZK98_16000: type II secretion system F family protein [K12511]
LZK98_18920: [protein-PII] uridylyltransferase [K00990; EC 2.7.7.59]
LZK98_07925: P-II family nitrogen regulator [K04751]
LZK98_12200: ATP-binding protein [K07708; EC 2.7.13.3]
ntrC (LZK98_12205): nitrogen regulation protein NR(I) [K07712]
glnA (LZK98_07920): type I glutamate--ammonia ligase [K01915; EC 6.3.1.2]
LZK98_12210: ATP-binding protein [K13598; EC 2.7.13.3]
LZK98_12215: sigma-54 dependent transcriptional regulator [K13599]
LZK98_07085: acetyl-CoA C-acetyltransferase [K00626; EC 2.3.1.9]
LZK98_08035: acetyl-CoA C-acyltransferase [K00626; EC 2.3.1.9]
LZK98_14560: acetyl-CoA C-acyltransferase [K00626; EC 2.3.1.9]
LZK98_05325: dicarboxylate/amino acid:cation symporter [K11103]
rpoN (LZK98_03255): RNA polymerase factor sigma-54 [K03092]
LZK98_10765: response regulator [K03413]
LZK98_20455: response regulator [K11443]
LZK98_12080: response regulator [K13587; EC 2.7.13.3]
LZK98_10750: histidine phosphotransferase family protein [K13588]
LZK98_18295: response regulator transcription factor [K13584]
LZK98_18495: response regulator [K13589]
LZK98_05060: PAS domain S-box protein [K14986; EC 2.7.13.3]
LZK98_05090: PAS domain S-box protein [K14986; EC 2.7.13.3]
LZK98_05065: response regulator [K14987]
LZK98_05095: response regulator transcription factor [K14987]
LZK98_00295: sigma 54-interacting transcriptional regulator [K10943]
LZK98_14860: ATP-binding protein [K15011; EC 2.7.13.3]
LZK98_14855: response regulator transcription factor [K15012]
petA (LZK98_04435): ubiquinol-cytochrome c reductase iron-sulfur subunit [K00411; EC 7.1.1.8]
LZK98_04440: cytochrome b N-terminal domain-containing protein [K00412]
LZK98_04445: cytochrome c1 [K00413]
LZK98_07320: c-type cytochrome [K08738]
LZK98_13935: cytochrome c family protein [K08738]
LZK98_04990: cytochrome ubiquinol oxidase subunit I [K00425; EC 7.1.1.7]
cydB (LZK98_04985): cytochrome d ubiquinol oxidase subunit II [K00426; EC 7.1.1.7]
cydX (LZK98_04980): cytochrome bd-I oxidase subunit CydX [K00424; EC 7.1.1.7]
LZK98_10585: polysaccharide export protein [K01991]
LZK98_12950: polysaccharide export protein [K01991]
LZK98_04250: polysaccharide export protein [K01991]
LZK98_15320: polysaccharide export protein [K01991]
wecB (LZK98_15280): UDP-N-acetylglucosamine 2-epimerase (non-hydrolyzing) [K01791; EC 5.1.3.14]
wecC (LZK98_15285): UDP-N-acetyl-D-mannosamine dehydrogenase [K02472; EC 1.1.1.336]
LZK98_05280: FecR family protein [K07165]

Name of this pathway: Two-component system - Sphingomonas cannabina
KEGG pathway scab02020
Class: Environmental Information Processing > Signal transduction
